Organism: Brassica oleracea var. capitata
Source: Boleracea_capitataCyc enzyme list, placed on PMN pathways by enzyme name (computationally predicted pathway/genome database)

Steps:
1. geranyl diphosphate + 7 3-methylbut-3-en-1-yl diphosphate => all-trans-nonaprenyl diphosphate + 7 diphosphate (EC 2.5.1.84)
   enzyme: solanesyl diphosphate synthase, encoded by Bol038277, Bol027478

Genes (2): Bol038277, Bol027478

Pathway name: nonaprenyl diphosphate biosynthesis I

Identifier: PWY-5805
Synonyms: solanesyl diphosphate biosynthesis; solanesyl pyrophosphate biosynthesis
Pathway class: All-trans Polyprenyl Diphosphate Biosynthesis
Part of: superpathway of plastoquinol biosynthesis
Linked pathways: all-trans-nonaprenyl diphosphate -> demethylmenaquinol-9 biosynthesis; all-trans-nonaprenyl diphosphate -> demethylmenaquinol-9 biosynthesis
Evidence in the reference record: experimental

Summary (from the reference record of this pathway):
Summary from MetaCyc: Isoprenoids are among the most diverse and widely distributed natural compounds. They include both essential products (sterols, quinones, prenylated proteins, chlorophylls) and secondary metabolites (plant terpenoids and hormones) [PMID 15024605]. In this pathway geranyl diphosphate and multiple units of isopentenyl diphosphate (IPP) undergo a series of polymerizations to form a polyisoprenoid chain of nine units, known as all-trans-nonaprenyl diphosphate or solanesyl diphosphate. The sequential addition of isoprenyl units to geranyl diphosphate is performed by polyprenyl diphosphate synthase enzymes such as the Rhodobacter capsulatus enzyme solanesyl diphosphate synthase. Isoprenoid units are added to a maximal length that is determined by the specific enzyme. Most organisms generate polyprenyl chains of predominantly one length. Once completed, the polyprenyl chain is incorporated into other molecules, such as quinones. On the other hand, the enzyme that attaches the polyprenyl chain to the quinone precursor molecule does not have a preference towards a particular length. Thus, the length of the polyprenyl chain in the mature quinone molecule is determined by the predominant polyprenyl diphosphate synthase enzyme of the organism. Quinones with nine isoprenyl units in the side chains are very common. They are the predominant form of plastoquinones, found in green plants and cyanobacteria, and are the major quinones in some large Gram-negative and Gram-positive genera, including the Pseudomonads and the Streptococci. For a review detailing the distribution of polyprenyl chain length in different bacteria, see [PMID 7022156]. Nine-isoprenyl quinones are also found in many animals, including the rat.
